Pyridoxine 5'-phosphate biosynthesis in Deferribacter desulfuricans SSM1

Class: Cofactor biosynthesis. Proteins placed by automatic annotation (unreviewed entries).

Sub-pathway: pyridoxine 5'-phosphate from D-erythrose 4-phosphate
Step 5 of 5: pyridoxine 5'-phosphate synthase (EC 2.6.99.2). Genes: pdxJ (DEFDS_1034, D3PD31)
  3-amino-2-oxopropyl phosphate + 1-deoxy-D-xylulose 5-phosphate = pyridoxine 5'-phosphate + phosphate + 2 H2O + H(+) [RHEA:15265]
